Glycerolipid metabolism in unclassified Clostridiales 5 (metagenomic species pangenome msp_0513)
Subsystem of Gut microbiome atlas model msp_0513, a genome-scale metabolic model of unclassified Clostridiales 5 (metagenomic species pangenome msp_0513). It holds 13 reactions.
The model file names no subsystems; reactions are grouped by the subsystem or pathway that their identifiers have in BiGG, VMH, KEGG or MetaCyc, so a group may be only a fragment of its pathway.

reaction | equation | compartment | EC | gene rule | PMID
rxn00744: ATP:glycerone phosphotransferase | ATP + Glycerone → ADP + Glycerone-phosphate | cytosol | 2.7.1.29 | - | -
rxn00763: Glycerol:NAD+ oxidoreductase | NADH + H+ + D-Glyceraldehyde → NAD + Glycerol | cytosol | 1.1.1.1, 1.1.1.2, 1.1.1.21, 1.1.1.72 | - | -
rxn00615: ATP:glycerol 3-phosphotransferase | ATP + Glycerol → ADP + Glycerol-3-phosphate | cytosol | 2.7.1.30 | - | -
rxn05901: acyl-CoA:sn-glycerol-3-phosphate 1-O-acyltransferase | Glycerol-3-phosphate + Acyl-CoA → CoA + 1-Acyl-sn-glycerol 3-phosphate | cytosol | 2.3.1.15 | - | -
rxn06140: 1-acylglycerol-3-phosphate O-acyltransferase | 1-Acyl-sn-glycerol 3-phosphate + Acyl-CoA → CoA + 1,2-diacyl-sn-glycerol 3-phosphate | cytosol | 2.3.1.51 | - | -
rxn00765: Glycerol:NADP+ oxidoreductase | NADPH + H+ + D-Glyceraldehyde → NADP + Glycerol | cytosol | 1.1.1.1, 1.1.1.2, 1.1.1.21, 1.1.1.72 | - | -
rxn02235: propane-1,3-diol:NAD+ 1-oxidoreductase | NADH + H+ + 3-Hydroxypropanal → NAD + 1,3-Propanediol | cytosol | 1.1.1.202 | - | -
rxn06139: ATP:1,2-diacylglycerol 3-phosphotransferase | ATP + 1,2-Diacyl-sn-glycerol → ADP + 1,2-diacyl-sn-glycerol 3-phosphate | cytosol | 2.7.1.107 | - | -
rxn06217: 1,2-Diacyl-sn-glycerol acylhydrolase | H2O + 1,2-Diacyl-sn-glycerol → Carboxylic acid + H+ + Glyceride | cytosol | 3.1.1.3, 3.1.1.79 | - | -
rxn00983: Glycerol-ester acylhydrolase | H2O + Glyceride → Carboxylic acid + H+ + Glycerol | cytosol | 3.1.1.23, 3.1.1.79 | - | -
rxn06219: UDPglucose:1,2-diacylglycerol 3-D-glucosyltransferase | UDP-glucose + 1,2-Diacyl-sn-glycerol ⇌ UDP + Glcbeta1->3acyl2Gro | cytosol | 2.4.1.157 | - | -
rxn06671: Diglucosyl diacylglycerol synthase | UDP-glucose + Glcbeta1->3acyl2Gro ⇌ UDP + Diglucosyl-diacylglycerol | cytosol | 2.4.1.- | - | -
rxn11609: Digalactosyl-diacylglycerol galactohydrolase | H2O + DGDG → Galactose + MGDG | cytosol | 3.2.1.22 | - | -